Pathway: beta-Alanine metabolism - Brevundimonas vesicularis
KEGG pathway bvc00410
Organism: Brevundimonas vesicularis (Prokaryotes > Bacteria > Alphaproteobacteria > Brevundimonas)
Projected from a reference pathway through KEGG orthologs, so not all of it need apply to this organism.
Class: Metabolism > Metabolism of other amino acids

## Reactions
  Propenoyl-CoA <=> 3-Hydroxypropionyl-CoA. 3-Hydroxypropionyl-CoA <=> Propenoyl-CoA + H2O (R03045, EC 4.2.1.17). Catalysed by 3-hydroxyacyl-CoA dehydrogenase / enoyl-CoA hydratase / 3-hydroxybutyryl-CoA epimerase: CEP68_06740.
  3-Oxopropanoate => Acetyl-CoA. 3-Oxopropanoate + CoA + NAD+ <=> Acetyl-CoA + CO2 + NADH + H+ (R00705, EC 1.2.1.18, 1.2.1.27). Catalysed by malonate-semialdehyde dehydrogenase (acetylating) / methylmalonate-semialdehyde dehydrogenase: mmsA (CEP68_01625).
  3-Oxopropanoate => Acetyl-CoA. 3-Oxopropanoate + CoA + NADP+ <=> Acetyl-CoA + CO2 + NADPH + H+ (R00706, EC 1.2.1.18). Catalysed by malonate-semialdehyde dehydrogenase (acetylating) / methylmalonate-semialdehyde dehydrogenase: mmsA.
  beta-Alanine => Pantothenate. ATP + (R)-Pantoate + beta-Alanine <=> AMP + Diphosphate + Pantothenate (R02473, EC 6.3.2.1). Catalysed by pantoate--beta-alanine ligase: CEP68_14975.
  L-Aspartate => beta-Alanine. L-Aspartate <=> beta-Alanine + CO2 (R00489, EC 4.1.1.11). Catalysed by aspartate 1-decarboxylase: CEP68_03635.
  3-Aminopropanal => beta-Alanine. 3-Aminopropanal + NAD+ + H2O <=> beta-Alanine + NADH + H+ (R00904, EC 1.2.1.3). Catalysed by aldehyde dehydrogenase (NAD+): CEP68_04985.
  4-Aminobutyraldehyde => 4-Aminobutanoate. 4-Aminobutyraldehyde + NAD+ + H2O <=> 4-Aminobutanoate + NADH + H+ (R02549, EC 1.2.1.3). Catalysed by aldehyde dehydrogenase (NAD+): CEP68_04985.
